4-hydroxyphenylpyruvate biosynthesis

Organism: Trifolium pratense
Source: RedcloverCyc enzyme list, placed on PMN pathways by enzyme name (computationally predicted pathway/genome database)

Steps:
1. L-tyrosine + 2-oxoglutarate <=> 3-(4-hydroxyphenyl)pyruvate + L-glutamate (EC 2.6.1.1, 2.6.1.57, 2.6.1.5, 2.6.1.27; TYROSINE-AMINOTRANSFERASE-RXN)
   enzyme: tyrosine aminotransferase, encoded by TP57577_TGAC_V2_GENE27160, TP57577_TGAC_V2_GENE17780, TP57577_TGAC_V2_GENE27507, TP57577_TGAC_V2_GENE24672, TP57577_TGAC_V2_GENE25308, TP57577_TGAC_V2_GENE38787, TP57577_TGAC_V2_GENE28173, TP57577_TGAC_V2_GENE6384

Genes (8): TP57577_TGAC_V2_GENE27160, TP57577_TGAC_V2_GENE17780, TP57577_TGAC_V2_GENE27507, TP57577_TGAC_V2_GENE24672, TP57577_TGAC_V2_GENE25308, TP57577_TGAC_V2_GENE38787, TP57577_TGAC_V2_GENE28173, TP57577_TGAC_V2_GENE6384

Identifier: PWY-5886
Synonyms: 4-hydroxyphenylpyruvic acid biosynthesis
Pathway class: Aromatic Compound Biosynthesis
Part of: superpathway of plastoquinol biosynthesis
Evidence in the reference record: computational

Summary (from the reference record of this pathway):
The conversion of L-tyrosine to 3-(4-hydroxyphenyl)pyruvate by an aminotransferase is a common reaction, found in most organisms. In some organisms it is part of degradative pathways (as in L-tyrosine degradation I) while in others it is part of biosynthetic pathways (as in plastoquinol-9 biosynthesis I). 3-(4-hydroxyphenyl)pyruvate is an central precursor, which is used for the synthesis of primary metabolites such as plastoquinone-9 and vitamin E, both important quinones found in all oxygenic photosynthetic organisms, as well as secondary metabolites, such as rosmarinate.
